# D-Amino acid metabolism - Rouxiella badensis subsp. acadiensis
KEGG pathway rbad00470
Organism: Rouxiella badensis subsp. acadiensis (Prokaryotes > Bacteria > Enterobacteria > Rouxiella)
Genes are placed on KEGG's reference pathway by orthology. The organism may not use every step.
Class: Metabolism > Metabolism of other amino acids

## Reactions
- L-Arginine <=> D-Arginine (R00567, EC 5.1.1.10). Catalysed by amino-acid racemase: H2866_01960.
- L-Alanine <=> D-Alanine (R00401, EC 5.1.1.1). Catalysed by alanine racemase: alr (H2866_09705), dadX (H2866_18115).
- D-Alanine => D-Alanyl-D-alanine. ATP + 2 D-Alanine <=> ADP + Orthophosphate + D-Alanyl-D-alanine (R01150, EC 6.3.2.4). Catalysed by D-alanine-D-alanine ligase: H2866_11170, ddlA (H2866_13960).
- L-Glutamine <=> D-Glutamine (R00579, EC 5.1.1.10). Catalysed by amino-acid racemase: H2866_01960.
- D-Glutamine => D-Glutamate. D-Glutamine + H2O <=> D-Glutamate + Ammonia (R01579, EC 3.5.1.2). Catalysed by glutaminase: glsB (H2866_04825).
- D-Glutamate => UDP-N-acetylmuramoyl-L-alanyl-D-glutamate. ATP + UDP-N-acetylmuramoyl-L-alanine + D-Glutamate <=> ADP + Orthophosphate + UDP-N-acetylmuramoyl-L-alanyl-D-glutamate (R02783, EC 6.3.2.9). Catalysed by UDP-N-acetylmuramoylalanine--D-glutamate ligase: murD (H2866_11150).
- D-Glutamate => N-Acetyl-D-glutamate. D-Glutamate + Acetyl-CoA <=> N-Acetyl-D-glutamate + CoA (R13096, EC 2.3.1.-). Catalysed by D-glutamate N-acetyltransferase: H2866_16765.
- N-Acetyl-D-glutamate <=> N-Acetyl-L-glutamate (R13097, EC 5.1.1.25). Catalysed by L-Ala-D/L-Glu epimerase / N-acetyl-D-glutamate racemase: ycjG (H2866_16770), ycjG (H2866_18310), H2866_22265.
- L-Glutamate <=> D-Glutamate (R00260, EC 5.1.1.3). Catalysed by glutamate racemase: murI (H2866_08745).
- L-Serine <=> D-Serine (R00589, EC 5.1.1.10). Catalysed by amino-acid racemase: H2866_01960.
- L-Ornithine <=> D-Ornithine (R00672, EC 5.1.1.10). Catalysed by amino-acid racemase: H2866_01960.
- D-Phenylalanine => Phenylpyruvate. D-Phenylalanine + H2O + Quinone <=> Phenylpyruvate + Ammonia + Hydroquinone (R01374, EC 1.4.5.1). Catalysed by D-amino-acid dehydrogenase: H2866_18110.
- L-Cysteine <=> D-Cysteine (R00903, EC 5.1.1.10). Catalysed by amino-acid racemase: H2866_01960.
- D-Cysteine => Pyruvate. D-Cysteine + H2O <=> Hydrogen sulfide + Ammonia + Pyruvate (R01874, EC 4.4.1.15). Catalysed by D-cysteine desulfhydrase: H2866_20475.
- LL-2,6-Diaminoheptanedioate <=> meso-2,6-Diaminoheptanedioate (R02735, EC 5.1.1.7). Catalysed by diaminopimelate epimerase: dapF (H2866_09010), dapF (H2866_22435).
- meso-2,6-Diaminoheptanedioate => L-Lysine. meso-2,6-Diaminoheptanedioate <=> L-Lysine + CO2 (R00451, EC 4.1.1.20). Catalysed by diaminopimelate decarboxylase: lysA (H2866_04155).
- L-Lysine <=> D-Lysine (R00460, EC 5.1.1.10). Catalysed by amino-acid racemase: H2866_01960.
